Organism: Agromyces ramosus. Proteins placed by automatic annotation (unreviewed entries).

Sub-pathway: iminoaspartate from L-aspartate (oxidase route)
Step 1 of 1: L-aspartate oxidase (EC 1.4.3.16). Genes: EV187_1442 (A0A4V2EZ98)
  L-aspartate + O2 = iminosuccinate + H2O2 [RHEA:25876]

Sub-pathway: nicotinate D-ribonucleotide from nicotinate
Step 1 of 1: nicotinate phosphoribosyltransferase (EC 6.3.4.21). Genes: EV187_1521 (A0A4Q7ME97)
  5-phospho-alpha-D-ribose 1-diphosphate + nicotinate + ATP + H2O = nicotinate beta-D-ribonucleotide + ADP + phosphate + diphosphate [RHEA:36163]

Sub-pathway: quinolinate from L-kynurenine
Step 2 of 3: kynureninase (EC 3.7.1.3). Genes: EV187_3142 (A0A4Q7MA35)
  L-kynurenine + H2O = anthranilate + L-alanine + H(+) [RHEA:16813]
  3-hydroxy-L-kynurenine + H2O = 3-hydroxyanthranilate + L-alanine + H(+) [RHEA:25143]

Sub-pathway: quinolinate from iminoaspartate
Step 1 of 1: quinolinate synthase (EC 2.5.1.72). Genes: nadA (EV187_1443, A0A4Q7MCY0)
  iminosuccinate + dihydroxyacetone phosphate = quinolinate + phosphate + 2 H2O + H(+) [RHEA:25888]

Sub-pathway: nicotinate D-ribonucleotide from quinolinate
Step 1 of 1: nicotinate-nucleotide diphosphorylase (carboxylating) (EC 2.4.2.19). Genes: EV187_1441 (A0A4Q7MH29)
  nicotinate beta-D-ribonucleotide + CO2 + diphosphate = quinolinate + 5-phospho-alpha-D-ribose 1-diphosphate + 2 H(+) [RHEA:12733]

Sub-pathway: deamido-NAD(+) from nicotinate D-ribonucleotide
Step 1 of 1: nicotinate-nucleotide adenylyltransferase (EC 2.7.7.18). Genes: nadD (EV187_1981, A0A4Q7ME71)
  nicotinate beta-D-ribonucleotide + ATP + H(+) = deamido-NAD(+) + diphosphate [RHEA:22860]

Sub-pathway: NAD(+) from deamido-NAD(+) (ammonia route)
Step 1 of 1: NAD(+) synthase (EC 6.3.1.5). Genes: nadE (EV187_1800, A0A4Q7MEY3)
  deamido-NAD(+) + NH4(+) + ATP = AMP + diphosphate + NAD(+) + H(+) [RHEA:21188]

Pathway: NAD(+) biosynthesis (cofactor biosynthesis) in Agromyces ramosus.
